Organism: Crassostrea virginica. Proteins placed by automatic annotation (unreviewed entries).

Sub-pathway: (R)-mevalonate from acetyl-CoA
Step 2 of 3: hydroxymethylglutaryl-CoA synthase (EC 2.3.3.10). Genes: LOC111122171 (A0A8B8CUY9)
  acetoacetyl-CoA + acetyl-CoA + H2O = (3S)-3-hydroxy-3-methylglutaryl-CoA + CoA + H(+) [RHEA:10188]
Step 3 of 3: hydroxymethylglutaryl-CoA reductase (NADPH) (EC 1.1.1.34). Genes: LOC111128327 (A0A8B8DPW7)
  (R)-mevalonate + 2 NADP(+) + CoA = (3S)-3-hydroxy-3-methylglutaryl-CoA + 2 NADPH + 2 H(+) [RHEA:15989]

Pathway: (R)-mevalonate biosynthesis (metabolic intermediate biosynthesis) in Crassostrea virginica.
